Organism: Tarenaya hassleriana
Source: MapMan bin assignment (PLAZA 5.0)

Genes assigned to this bin (2):
- THA.LOC104813942
- THA.LOC104816485

MapMan bin: Chromatin organisation > DNA methylation > RNA-directed DNA methylation (RdDM) pathway > downstream SUVH-DNAJ methylation reader complex > methylated DNA binding component SUVH1/3
Identifier: 12.5.1.16.1
Parent bin: Chromatin organisation > DNA methylation > RNA-directed DNA methylation (RdDM) pathway > downstream SUVH-DNAJ methylation reader complex
